Oxidative phosphorylation in Calidifontibacter indicus

Class: Energy metabolism. Proteins placed by automatic annotation (unreviewed entries).

Member: cytochrome-c oxidase (EC 7.1.1.9). Genes: DFJ65_2514 (A0A3D9UQ53)
  4 Fe(II)-[cytochrome c] + O2 + 8 H(+)(in) = 4 Fe(III)-[cytochrome c] + 2 H2O + 4 H(+)(out) [RHEA:11436]
